Organism: Carica papaya
Source: MapMan bin assignment (PLAZA 5.0)

Genes assigned to this bin (1):
- Cpa.g.sc51.78

MapMan bin: Photosynthesis > photophosphorylation > photosystem II > photosynthetic acclimation > non-photochemical quenching (NPQ) > qE/qZ-type quenching > xanthophyll cycle > violaxanthin de-epoxidase (VDE)
Identifier: 1.1.1.5.3.1.2.1
Parent bin: Photosynthesis > photophosphorylation > photosystem II > photosynthetic acclimation > non-photochemical quenching (NPQ) > qE/qZ-type quenching > xanthophyll cycle
